MapMan bin: Cell cycle organisation > mitosis and meiosis > metaphase to anaphase transition > Anaphase-Promoting Complex/Cyclosome (APC/C)-dependent ubiquitination > APC/C E3 ubiquitin protein ligase complex > platform subcomplex > component APC5
Species: Capsicum annuum
Database: MapMan bin assignment (PLAZA 5.0)
Identifier: 13.3.3.1.1.1.3
Parent bin: Cell cycle organisation > mitosis and meiosis > metaphase to anaphase transition > Anaphase-Promoting Complex/Cyclosome (APC/C)-dependent ubiquitination > APC/C E3 ubiquitin protein ligase complex > platform subcomplex

Genes assigned to this bin (2):
- CAN.G3149.1
- CAN.G348.3
